KBase model GCF_000012225.1: genome-scale metabolic model of Aster yellows witches'-broom phytoplasma AYWB

The model has 638 reactions, 644 metabolites and 173 genes. Metabolites by compartment: cytosol 598, extracellular space 46.
The model file names no subsystems; reactions are grouped by the subsystem or pathway that their identifiers have in BiGG, VMH, KEGG or MetaCyc, so a group may be only a fragment of its pathway.

Subsystems (reactions, genes):
- Reactions with no subsystem: 152, 120
- Exchange and demand reactions: 47, 0
- Glycerophospholipid metabolism: 41, 7
- Transport: 32, 7
- Pyrimidine metabolism: 29, 16
- Purine metabolism: 22, 5
- Porphyrin and chlorophyll metabolism: 17, 1
- Lipopolysaccharide biosynthesis: 16, 0
- Glycolysis / Gluconeogenesis: 13, 10
- Terpenoid backbone biosynthesis: 13, 0
- Pantothenate and CoA biosynthesis: 12, 1
- Ubiquinone and other terpenoid-quinone biosynthesis: 11, 0
- Lipopolysaccharide Biosynthesis / Recycling: 10, 0
- Folate biosynthesis: 9, 2
- Riboflavin metabolism: 9, 0
- Alanine, aspartate and glutamate metabolism: 8, 1
- Nicotinate and nicotinamide metabolism: 8, 1
- Glycine, serine and threonine metabolism: 7, 1
- Valine, leucine and isoleucine degradation: 7, 0
- Transport, Inner Membrane: 6, 5
- Phenylalanine, tyrosine and tryptophan biosynthesis: 6, 0
- Arginine and proline metabolism: 5, 0
- Lysine biosynthesis: 5, 0
- Nitrogen metabolism: 5, 0
- Pentose phosphate pathway: 5, 0
- Inorganic Ion Transport and Metabolism: 4, 1
- Pyruvate metabolism: 4, 1
- One carbon pool by folate: 4, 1
- Streptomycin biosynthesis: 4, 0
- Thiamine metabolism: 4, 0
- Fatty acid biosynthesis: 4, 0
- Cofactor and Prosthetic Group Biosynthesis: 4, 0
- Phenylalanine metabolism: 4, 0
- Tyrosine metabolism: 4, 0
- Histidine metabolism: 4, 0
- beta-Alanine metabolism: 4, 0
- Tryptophan metabolism: 3, 0
- Benzoate degradation: 3, 0
- Cysteine and methionine metabolism: 3, 0
- Amino sugar and nucleotide sugar metabolism: 3, 0
- D-Glutamine and D-glutamate metabolism: 3, 0
- Peptidoglycan biosynthesis: 3, 0
- Alternate Carbon Metabolism: 3, 0
- D-Arginine and D-ornithine metabolism: 3, 0
- Fatty Acid Degradation: 3, 0
- Valine, leucine and isoleucine biosynthesis: 3, 0
- Methane metabolism: 2, 2
- Vitamin B6 metabolism: 2, 1
- Carbon fixation in photosynthetic organisms: 2, 1
- Glutathione metabolism: 2, 1
- Propanoate metabolism: 2, 1
- Synthesis and degradation of ketone bodies: 2, 0
- Lipid A-core biosynthesis (E. coli K-12): 2, 0
- Sulfur metabolism: 2, 0
- Fatty Acid Metabolism: 2, 0
- Valine, leucine, and isoleucine metabolism: 2, 0
- Citrate cycle (TCA cycle): 2, 0
- Cell Envelope Biosynthesis: 2, 0
- superpathway of chorismate metabolism: 2, 0
- Transport, extracellular: 2, 0
- Glyoxylate and dicarboxylate metabolism: 2, 0
- (aminomethyl)phosphonate degradation: 1, 1
- Taurine and hypotaurine metabolism: 1, 1
- Transport, Vacuolar: 1, 0
- superpathway of phospholipid biosynthesis I (bacteria): 1, 2
- Galactose metabolism: 1, 1
- Lipoic acid metabolism: 1, 1
- Lysine degradation: 1, 0
- Fructose and mannose metabolism: 1, 1
- Nucleotide Metabolism: 1, 1
- sedoheptulose bisphosphate bypass: 1, 1
- L-glutamate degradation V (via hydroxyglutarate): 1, 0
- Channel-type facilitator: 1, 0
- superpathway of (Kdo)2-lipid A biosynthesis: 1, 0
- Aminobenzoate degradation: 1, 0
- Membrane Metabolism: 1, 0
- Threonine and Lysine Metabolism: 1, 0
- Central Metabolism: 1, 0
- L-proline biosynthesis II (from arginine): 1, 0
- L-lysine biosynthesis I: 1, 0
- Oxidative Phosphorylation: 1, 0
- Fatty acid synthesis: 1, 0
- Teichoic acid biosynthesis: 1, 0
- C5-Branched dibasic acid metabolism: 1, 0
- D-Alanine metabolism: 1, 0
- superpathway of purines degradation in plants: 1, 0
- UTP and CTP dephosphorylation II: 1, 0
- trehalose biosynthesis I: 1, 0
- Oxidoreduction of electron transfer metabolites: 1, 0
- Naphthalene degradation: 1, 0
- Alanine and Aspartate Metabolism: 1, 0
- 1,3-propanediol biosynthesis (engineered): 1, 0
- Biosynthesis of siderophore group nonribosomal peptides: 1, 0
- superpathway of branched chain amino acid biosynthesis: 1, 0
- Starch and sucrose metabolism: 1, 0
- Nucleotides and nucleic acids: 1, 0
- hydrogen oxidation III (anaerobic, NADP): 1, 0
- Nucleotide Salvage Pathway: 1, 0
- Citric Acid Cycle: 1, 0
- Cofactor Metabolism: 1, 0

Biomass reaction GramNegativeBiomass auto biomass: 35.5403 H2O + 40.1102 ATP + 0.00309647 NAD + 0.00309647 NADP + 0.00309647 CoA + 0.00309647 FAD + 0.00309647 Pyridoxal phosphate + 0.00309647 S-Adenosyl-L-methionine + 0.219088 L-Glutamate + 0.00309647 Heme + 0.00309647 Mn2+ + 0.50987 Glycine + 0.00309647 Zn2+ + 0.427934 L-Alanine + 0.135407 GTP + 0.285438 L-Lysine + 0.200831 L-Aspartate + 0.00309647 GSH + 0.00309647 Sulfate + 0.246697 L-Arginine + 0.0841036 CTP + 0.219088 L-Glutamine + 0.179456 L-Serine + 0.00309647 TPP + 0.00309647 Cu2+ + 0.127801 L-Methionine + 0.0908319 UTP + 0.00309647 Ca2+ + 0.0472019 L-Tryptophan + 0.154519 L-Phenylalanine + 0.120677 L-Tyrosine + 0.0761465 L-Cysteine + 0.00309647 Tetrahydrofolate + 0.00309647 Cl- + 0.375389 L-Leucine + 0.0234599 dATP + 0.00309647 Putrescine + 0.0792636 L-Histidine + 0.184355 L-Proline + 0.200831 L-Asparagine + 0.00309647 Co2+ + 0.352233 L-Valine + 0.211073 L-Threonine + 0.00309647 Calomide + 0.00309647 10-Formyltetrahydrofolate + 0.00309647 K+ + 0.00309647 Riboflavin + 0.00858914 dGTP + 0.00309647 Mg + 0.00309647 Spermidine + 0.241799 L-Isoleucine + 0.00309647 5-Methyltetrahydrofolate + 0.00858914 dCTP + 0.0234599 TTP + 0.00309647 Siroheme + 0.0250106 Bactoprenyl diphosphate + 0.00309647 Fe2+ + 0.00309647 fe3 + 0.00309647 ACP + 0.00309647 2-Demethylmenaquinone 8 + 0.0250106 core oligosaccharide lipid A + 0.00309647 Menaquinone 8 + 0.010648 phosphatidylethanolamine dioctadecanoyl + 0.010648 Phosphatidylglycerol dioctadecanoyl + 0.00309647 Ubiquinone-8 + 0.0250106 Peptidoglycan polymer (n subunits) + 0.010648 Diisoheptadecanoylphosphatidylethanolamine + 0.010648 Dianteisoheptadecanoylphosphatidylethanolamine + 0.010648 Diisoheptadecanoylphosphatidylglycerol + 0.010648 Dianteisoheptadecanoylphosphatidylglycerol + 0.010648 Stearoylcardiolipin (B. subtilis) + 0.010648 Isoheptadecanoylcardiolipin (B. subtilis) + 0.010648 Anteisoheptadecanoylcardiolipin (B. subtilis) + Protein biosynthesis + DNA replication + RNA transcription => 40 ADP + 39.9969 Phosphate + 0.484616 PPi + 40 H+ + 0.00309647 Dimethylbenzimidazole + 0.00309647 Cobinamide + Biomass + 0.00309647 apo-ACP + 0.0250106 Peptidoglycan polymer (n-1 subunits)